Organism: Medicago truncatula
Source: MapMan bin assignment (PLAZA 5.0)

Genes assigned to this bin (8):
Medtr1g081840, Medtr1g102070, Medtr3g088745, Medtr3g096500, Medtr6g464620, Medtr8g033380, Medtr8g093930, Medtr8g093980

MapMan bin: Phytohormone action > gibberellin > biosynthesis > gibberellin 20-oxidase
Identifier: 11.6.1.5
Parent bin: Phytohormone action > gibberellin > biosynthesis
